One subsystem of EMBL GEMs Streptomyces glauciniger CGMCC 4 1858, a genome-scale metabolic model of Streptomyces glauciniger CGMCC 4 1858: 9 reactions and 15 genes.
The model file names no subsystems; reactions are grouped by the subsystem or pathway that their identifiers have in BiGG, VMH, KEGG or MetaCyc, so a group may be only a fragment of its pathway.

- FAD + Glycerol 3-phosphate → Dihydroxyacetone phosphate + FADH2 in the cytosol. Glycerol-3-phosphate dehydrogenase (FAD) (EC 1.1.99.5), encoded by WP_089226145.1.
- H+ + NADPH + Succinic semialdehyde ⇌ Gamma-hydroxybutyrate + NADP+ in the cytosol. Gamma-hydroxybutyrate dehydrogenase (NADPH) (EC 1.1.1.-, 1.1.1.), encoded by WP_089229137.1.
- Gamma-hydroxybutyrate + Succinyl-CoA ⇌ Succinate + 4-Hydroxybutanoyl-CoA in the cytosol. 3-oxoacid CoA-transferase (Succinyl-CoA: 4-hydroxybutanoate), no gene assigned.
- Menaquinone 8 [cytosol] + Succinate [cytosol] + 2 H+ [periplasm] → Fumarate [cytosol] + 2 H+ [cytosol] + Menaquinol 8 [cytosol]. Fumarate reductase / succinate dehydrogenase (irreversible) (periplasmic, membrane potential dissipating), encoded by WP_089221970.1 and WP_089221971.1 and WP_089222197.1.
- Butanoyl-CoA ⇌ Isobutyryl-CoA in the cytosol. Isobutyryl-CoA mutase (EC 5.4.99.13), encoded by WP_018561210.1 and WP_089224358.1.
- Myo-Inositol + NAD+ → H+ + NADH + 2-Inosose in the cytosol. Inositol 2-dehydrogenase (EC 1.1.1.18), encoded by WP_089222824.1 or WP_089222825.1 or WP_089223790.1.
- Acetoacetate + Succinyl-CoA → Acetoacetyl-CoA + Succinate in the cytosol. 3-oxoacid CoA-transferase (Succinyl-CoA: acetoacetate) (EC 2.8.3.5), encoded by WP_089226582.1 or (WP_089223355.1 and WP_089223356.1).
- ATP + Phosphate + Pyruvate → AMP + H+ + Phosphoenolpyruvate + Diphosphate in the cytosol. Pyruvate,phosphate dikinase. (EC 2.7.9.1), encoded by WP_089221521.1.
- Vinylacetyl-CoA ⇌ Crotonoyl-CoA in the cytosol. Vinylacetyl-CoA Delta-isomerase (EC 5.3.3.3), encoded by WP_089226577.1.

Subsystem: Central Metabolism